One subsystem of EMBL GEMs Alcanivorax borkumensis SK2, a genome-scale metabolic model of Alcanivorax borkumensis SK2: 177 reactions and 22 genes (part 2 of 2).
The model file names no subsystems; reactions are grouped by the subsystem or pathway that their identifiers have in BiGG, VMH, KEGG or MetaCyc, so a group may be only a fragment of its pathway.

- Dodecanoyl-ACP (n-C12:0ACP) + Glycerol 3-phosphate => 1-dodecanoyl-sn-glycerol 3-phosphate + Acyl carrier protein in the cytosol. Glycerol-3-phosphate acyltransferase (C12:0) (EC 2.3.1.15), encoded by WP_011588415.1.
- Glycerol 3-phosphate + Palmitoyl-ACP (n-C16:0ACP) => 1-hexadecanoyl-sn-glycerol 3-phosphate + Acyl carrier protein in the cytosol. Glycerol-3-phosphate acyltransferase (C16:0) (EC 2.3.1.15), encoded by WP_011588415.1.
- Glycerol 3-phosphate + Cis-hexadec-9-enoyl-[acyl-carrier protein] (n-C16:1) => 1-hexadec-9-enoyl-sn-glycerol 3-phosphate + Acyl carrier protein in the cytosol. Glycerol-3-phosphate acyltransferase (C16:1) (EC 2.3.1.15), encoded by WP_011588415.1.
- Glycerol 3-phosphate + Octadecanoyl-ACP (n-C18:0ACP) => 1-octadecanoyl-sn-glycerol 3-phosphate + Acyl carrier protein in the cytosol. Glycerol-3-phosphate acyltransferase (C18:0) (EC 2.3.1.15), encoded by WP_011588415.1.
- Glycerol 3-phosphate + Cis-octadec-11-enoyl-[acyl-carrier protein] (n-C18:1) => 1-octadec-11-enoyl-sn-glycerol 3-phosphate + Acyl carrier protein in the cytosol. Glycerol-3-phosphate acyltransferase (C18:1) (EC 2.3.1.15), encoded by WP_011588415.1.
- Glycerol 3-phosphate + Menaquinone 7 => Dihydroxyacetone phosphate + Menaquinol 7 in the cytosol. Glycerol 3 phosphate dehydrogenase  menaquinone 7, encoded by WP_011588689.1.
- Glycerophosphoglycerol + H2O => Glycerol + Glycerol 3-phosphate + H+ in the cytosol. Glycerophosphodiester phosphodiesterase (Glycerophosphoglycerol) (EC 3.1.4.46), encoded by WP_046961826.1.
- H2O + Phosphatidylglycerophosphate (didodecanoyl, n-C12:0) => Phosphatidylglycerol (didodecanoyl, n-C12:0) + Phosphate in the periplasm. Phosphatidylglycerol phosphate phosphatase (periplasm, n-C14:0) (EC 3.1.3.27), encoded by WP_011589446.1.
- 2 Phosphatidylglycerol (didodecanoyl, n-C12:0) <=> Cardiolipin (tetradodecanoyl, n-C12:0) + Glycerol in the periplasm. Cardiolipin synthase (periplasmic, n-C12:0), encoded by WP_011589097.1 or WP_011589970.1.
- Cardiolipin (tetradodecanoyl, n-C12:0) + H2O => H+ + 1,2-didodecanoyl-sn-glycerol 3-phosphate + Phosphatidylglycerol (didodecanoyl, n-C12:0) in the periplasm. Cardiolipin hydrolase (periplasm, n-C12:0), no gene assigned.
- H2O + 1,2-didodecanoyl-sn-glycerol 3-phosphate => 1-dodecanoyl-sn-glycerol 3-phosphate + Dodecanoate (n-C12:0) + H+ in the periplasm. Phospholipase A2 (phosphatidate, n-C12:0) (periplasm) (EC 3.1.1.4), encoded by WP_011589382.1.
- 1-dodecanoyl-sn-glycerol 3-phosphate + H2O => Dodecanoate (n-C12:0) + Glycerol 3-phosphate + H+ in the periplasm. Lysophospholipase L1 (2-acylglycerophosphotidate, n-C12:0) (periplasm) (EC 3.1.1.5), encoded by WP_035460388.1.
- H2O + Phosphatidylglycerol (didodecanoyl, n-C12:0) => 2-Acyl-sn-glycero-3-phosphoglycerol (n-C12:0) + Dodecanoate (n-C12:0) + H+ in the periplasm. Phospholipase A1 (phosphatidylglycerol, n-C12:0) (periplasm), encoded by WP_011589382.1.
- H2O + Phosphatidylglycerol (didodecanoyl, n-C12:0) => 1-Acyl-sn-glycero-3-phosphoglycerol (n-C12:0) + Dodecanoate (n-C12:0) + H+ in the periplasm. Phospholipase A2 (phosphatidylglycerol, n-C12:0) (periplasm), encoded by WP_011589382.1.
- 1-Acyl-sn-glycero-3-phosphoglycerol (n-C12:0) + H2O => Dodecanoate (n-C12:0) + Glycerophosphoglycerol + H+ in the periplasm. Lysophospholipase L1 (2-acylglycerophosphoglycerol, n-C12:0) (periplasm), encoded by WP_035460388.1.
- Glycerophosphoglycerol + H2O => Glycerol + Glycerol 3-phosphate + H+ in the periplasm. Glycerophosphodiester phosphodiesterase (Glycerophosphoglycerol) (EC 3.1.4.46), no gene assigned.
- 2 Phosphatidylglycerol (ditetradecanoyl, n-C14:0) <=> Cardiolipin (tetratetradecanoyl, n-C14:0) + Glycerol in the periplasm. Cardiolipin synthase (periplasmic, n-C14:0), encoded by WP_011589097.1 or WP_011589970.1.
- Cardiolipin (tetratetradecanoyl, n-C14:0) + H2O => H+ + 1,2-ditetradecanoyl-sn-glycerol 3-phosphate + Phosphatidylglycerol (ditetradecanoyl, n-C14:0) in the periplasm. Cardiolipin hydrolase (periplasm, n-C14:0), no gene assigned.
- H2O + 1,2-ditetradecanoyl-sn-glycerol 3-phosphate => 1-tetradecanoyl-sn-glycerol 3-phosphate + H+ + Tetradecanoate (n-C14:0) in the periplasm. Phospholipase A2 (phosphatidate, n-C14:0) (periplasm) (EC 3.1.1.4), encoded by WP_011589382.1.
- 1-tetradecanoyl-sn-glycerol 3-phosphate + H2O => Glycerol 3-phosphate + H+ + Tetradecanoate (n-C14:0) in the periplasm. Lysophospholipase L1 (2-acylglycerophosphotidate, n-C14:0) (periplasm) (EC 3.1.1.5), encoded by WP_035460388.1.
- H2O + Phosphatidylglycerol (ditetradecanoyl, n-C14:0) => 2-Acyl-sn-glycero-3-phosphoglycerol (n-C14:0) + H+ + Tetradecanoate (n-C14:0) in the periplasm. Phospholipase A1 (phosphatidylglycerol, n-C14:0) (periplasm), encoded by WP_011589382.1.
- H2O + Phosphatidylglycerol (ditetradecanoyl, n-C14:0) => 1-Acyl-sn-glycero-3-phosphoglycerol (n-C14:0) + H+ + Tetradecanoate (n-C14:0) in the periplasm. Phospholipase A2 (phosphatidylglycerol, n-C14:0) (periplasm), encoded by WP_011589382.1.
- 1-Acyl-sn-glycero-3-phosphoglycerol (n-C14:0) + H2O => Glycerophosphoglycerol + H+ + Tetradecanoate (n-C14:0) in the periplasm. Lysophospholipase L1 (2-acylglycerophosphoglycerol, n-C14:0) (periplasm), encoded by WP_035460388.1.
- 2 Phosphatidylglycerol (ditetradec-7-enoyl, n-C14:1) <=> Cardiolipin (tetratetradec-7-enoyl, n-C14:1) + Glycerol in the periplasm. Cardiolipin synthase (periplasmic, n-C14:1), encoded by WP_011589097.1 or WP_011589970.1.
- Cardiolipin (tetratetradec-7-enoyl, n-C14:1) + H2O => H+ + 1,2-ditetradec-7-enoyl-sn-glycerol 3-phosphate + Phosphatidylglycerol (ditetradec-7-enoyl, n-C14:1) in the periplasm. Cardiolipin hydrolase (periplasm, n-C14:1), no gene assigned.
- H2O + 1,2-ditetradec-7-enoyl-sn-glycerol 3-phosphate => 1-tetradec-7-enoyl-sn-glycerol 3-phosphate + H+ + Tetradecenoate (n-C14:1) in the periplasm. Phospholipase A2 (phosphatidate, n-C14:1) (periplasm) (EC 3.1.1.4), encoded by WP_011589382.1.
- 1-tetradec-7-enoyl-sn-glycerol 3-phosphate + H2O => Glycerol 3-phosphate + H+ + Tetradecenoate (n-C14:1) in the periplasm. Lysophospholipase L1 (2-acylglycerophosphotidate, n-C14:1) (periplasm) (EC 3.1.1.5), encoded by WP_035460388.1.
- H2O + Phosphatidylglycerol (ditetradec-7-enoyl, n-C14:1) => 2-Acyl-sn-glycero-3-phosphoglycerol (n-C14:1) + H+ + Tetradecenoate (n-C14:1) in the periplasm. Phospholipase A1 (phosphatidylglycerol, n-C14:1) (periplasm), encoded by WP_011589382.1.
- H2O + Phosphatidylglycerol (ditetradec-7-enoyl, n-C14:1) => 1-Acyl-sn-glycero-3-phosphoglycerol (n-C14:1) + H+ + Tetradecenoate (n-C14:1) in the periplasm. Phospholipase A2 (phosphatidylglycerol, n-C14:1) (periplasm), encoded by WP_011589382.1.
- 1-Acyl-sn-glycero-3-phosphoglycerol (n-C14:1) + H2O => Glycerophosphoglycerol + H+ + Tetradecenoate (n-C14:1) in the periplasm. Lysophospholipase L1 (2-acylglycerophosphoglycerol, n-C14:1) (periplasm), encoded by WP_035460388.1.
- 2 Phosphatidylglycerol (dihexadecanoyl, n-C16:0) <=> Cardiolipin (tetrahexadecanoyl, n-C16:0) + Glycerol in the periplasm. Cardiolipin synthase (periplasmic, n-C16:0), encoded by WP_011589097.1 or WP_011589970.1.
- Cardiolipin (tetrahexadecanoyl, n-C16:0) + H2O => H+ + 1,2-dihexadecanoyl-sn-glycerol 3-phosphate + Phosphatidylglycerol (dihexadecanoyl, n-C16:0) in the periplasm. Cardiolipin hydrolase (periplasm, n-C16:0), no gene assigned.
- H2O + 1,2-dihexadecanoyl-sn-glycerol 3-phosphate => 1-hexadecanoyl-sn-glycerol 3-phosphate + H+ + Hexadecanoate (n-C16:0) in the periplasm. Phospholipase A2 (phosphatidate, n-C16:0) (periplasm) (EC 3.1.1.4), encoded by WP_011589382.1.
- 1-hexadecanoyl-sn-glycerol 3-phosphate + H2O => Glycerol 3-phosphate + H+ + Hexadecanoate (n-C16:0) in the periplasm. Lysophospholipase L1 (2-acylglycerophosphotidate, n-C16:0) (periplasm) (EC 3.1.1.5), encoded by WP_035460388.1.
- H2O + Phosphatidylglycerol (dihexadecanoyl, n-C16:0) => 2-Acyl-sn-glycero-3-phosphoglycerol (n-C16:0) + H+ + Hexadecanoate (n-C16:0) in the periplasm. Phospholipase A1 (phosphatidylglycerol, n-C16:0) (periplasm), encoded by WP_011589382.1.
- H2O + Phosphatidylglycerol (dihexadecanoyl, n-C16:0) => 1-Acyl-sn-glycero-3-phosphoglycerol (n-C16:0) + H+ + Hexadecanoate (n-C16:0) in the periplasm. Phospholipase A2 (phosphatidylglycerol, n-C16:0) (periplasm), encoded by WP_011589382.1.
- 1-Acyl-sn-glycero-3-phosphoglycerol (n-C16:0) + H2O => Glycerophosphoglycerol + H+ + Hexadecanoate (n-C16:0) in the periplasm. Lysophospholipase L1 (2-acylglycerophosphoglycerol, n-C16:0) (periplasm), encoded by WP_035460388.1.
- 2 Phosphatidylglycerol (dihexadec-9-enoyl, n-C16:1) <=> Cardiolipin (tetrahexadec-9-enoyl, n-C16:1) + Glycerol in the periplasm. Cardiolipin synthase (periplasmic, n-C16:1), encoded by WP_011589097.1 or WP_011589970.1.
- Cardiolipin (tetrahexadec-9-enoyl, n-C16:1) + H2O => H+ + 1,2-dihexadec-9-enoyl-sn-glycerol 3-phosphate + Phosphatidylglycerol (dihexadec-9-enoyl, n-C16:1) in the periplasm. Cardiolipin hydrolase (periplasm, n-C16:1), no gene assigned.
- H2O + 1,2-dihexadec-9-enoyl-sn-glycerol 3-phosphate => 1-hexadec-9-enoyl-sn-glycerol 3-phosphate + H+ + Hexadecenoate (n-C16:1) in the periplasm. Phospholipase A2 (phosphatidate, n-C16:1) (periplasm), encoded by WP_011589382.1.
- 1-hexadec-9-enoyl-sn-glycerol 3-phosphate + H2O => Glycerol 3-phosphate + H+ + Hexadecenoate (n-C16:1) in the periplasm. Lysophospholipase L1 (2-acylglycerophosphotidate, n-C16:1) (periplasm), encoded by WP_035460388.1.
- H2O + Phosphatidylglycerol (dihexadec-9-enoyl, n-C16:1) => 2-Acyl-sn-glycero-3-phosphoglycerol (n-C16:1) + H+ + Hexadecenoate (n-C16:1) in the periplasm. Phospholipase A1 (phosphatidylglycerol, n-C16:1) (periplasm), encoded by WP_011589382.1.
- H2O + Phosphatidylglycerol (dihexadec-9-enoyl, n-C16:1) => 1-Acyl-sn-glycero-3-phosphoglycerol (n-C16:1) + H+ + Hexadecenoate (n-C16:1) in the periplasm. Phospholipase A2 (phosphatidylglycerol, n-C16:1) (periplasm), encoded by WP_011589382.1.
- 1-Acyl-sn-glycero-3-phosphoglycerol (n-C16:1) + H2O => Glycerophosphoglycerol + H+ + Hexadecenoate (n-C16:1) in the periplasm. Lysophospholipase L1 (2-acylglycerophosphoglycerol, n-C16:1) (periplasm), encoded by WP_035460388.1.
- 2 Phosphatidylglycerol (dioctadecanoyl, n-C18:0) <=> Cardiolipin (tetraoctadecanoyl, n-C18:0) + Glycerol in the periplasm. Cardiolipin synthase (periplasmic, n-C18:0), encoded by WP_011589097.1 or WP_011589970.1.
- Cardiolipin (tetraoctadecanoyl, n-C18:0) + H2O => H+ + 1,2-dioctadecanoyl-sn-glycerol 3-phosphate + Phosphatidylglycerol (dioctadecanoyl, n-C18:0) in the periplasm. Cardiolipin hydrolase (periplasm, n-C18:0), no gene assigned.
- H2O + 1,2-dioctadecanoyl-sn-glycerol 3-phosphate => 1-octadecanoyl-sn-glycerol 3-phosphate + H+ + Octadecanoate (n-C18:0) in the periplasm. Phospholipase A2 (phosphatidate, n-C18:0) (periplasm) (EC 3.1.1.4), encoded by WP_011589382.1.
- 1-octadecanoyl-sn-glycerol 3-phosphate + H2O => Glycerol 3-phosphate + H+ + Octadecanoate (n-C18:0) in the periplasm. Lysophospholipase L1 (2-acylglycerophosphotidate, n-C18:0) (periplasm) (EC 3.1.1.5), encoded by WP_035460388.1.
- H2O + Phosphatidylglycerol (dioctadecanoyl, n-C18:0) => 2-Acyl-sn-glycero-3-phosphoglycerol (n-C18:0) + H+ + Octadecanoate (n-C18:0) in the periplasm. Phospholipase A1 (phosphatidylglycerol, n-C18:0) (periplasm), encoded by WP_011589382.1.
- H2O + Phosphatidylglycerol (dioctadecanoyl, n-C18:0) => 1-Acyl-sn-glycero-3-phosphoglycerol (n-C18:0) + H+ + Octadecanoate (n-C18:0) in the periplasm. Phospholipase A2 (phosphatidylglycerol, n-C18:0) (periplasm), encoded by WP_011589382.1.
- 1-Acyl-sn-glycero-3-phosphoglycerol (n-C18:0) + H2O => Glycerophosphoglycerol + H+ + Octadecanoate (n-C18:0) in the periplasm. Lysophospholipase L1 (2-acylglycerophosphoglycerol, n-C18:0) (periplasm), encoded by WP_035460388.1.
- 2 Phosphatidylglycerol (dioctadec-11-enoyl, n-C18:1) <=> Cardiolipin (tetraoctadec-11-enoyl, n-C18:1) + Glycerol in the periplasm. Cardiolipin synthase (periplasmic, n-C18:1), encoded by WP_011589097.1 or WP_011589970.1.
- Cardiolipin (tetraoctadec-11-enoyl, n-C18:1) + H2O => H+ + 1,2-dioctadec-11-enoyl-sn-glycerol 3-phosphate + Phosphatidylglycerol (dioctadec-11-enoyl, n-C18:1) in the periplasm. Cardiolipin hydrolase (periplasm, n-C18:1), no gene assigned.
- H2O + 1,2-dioctadec-11-enoyl-sn-glycerol 3-phosphate => 1-octadec-11-enoyl-sn-glycerol 3-phosphate + H+ + Octadecenoate (n-C18:1) in the periplasm. Phospholipase A2 (phosphatidate, n-C18:1) (periplasm), encoded by WP_011589382.1.
- 1-octadec-11-enoyl-sn-glycerol 3-phosphate + H2O => Glycerol 3-phosphate + H+ + Octadecenoate (n-C18:1) in the periplasm. Lysophospholipase L1 (2-acylglycerophosphotidate, n-C18:1) (periplasm), encoded by WP_035460388.1.
- H2O + Phosphatidylglycerol (dioctadec-11-enoyl, n-C18:1) => 2-Acyl-sn-glycero-3-phosphoglycerol (n-C18:1) + H+ + Octadecenoate (n-C18:1) in the periplasm. Phospholipase A1 (phosphatidylglycerol, n-C18:1) (periplasm), encoded by WP_011589382.1.
- H2O + Phosphatidylglycerol (dioctadec-11-enoyl, n-C18:1) => 1-Acyl-sn-glycero-3-phosphoglycerol (n-C18:1) + H+ + Octadecenoate (n-C18:1) in the periplasm. Phospholipase A2 (phosphatidylglycerol, n-C18:1) (periplasm), encoded by WP_011589382.1.
- 1-Acyl-sn-glycero-3-phosphoglycerol (n-C18:1) + H2O => Glycerophosphoglycerol + H+ + Octadecenoate (n-C18:1) in the periplasm. Lysophospholipase L1 (2-acylglycerophosphoglycerol, n-C18:1) (periplasm), encoded by WP_035460388.1.
- H2O + Phosphatidylglycerophosphate (ditetradecanoyl, n-C14:0) => Phosphatidylglycerol (ditetradecanoyl, n-C14:0) + Phosphate in the periplasm. Phosphatidylglycerol phosphate phosphatase (periplasm, n-C14:0), encoded by WP_011589446.1.
- H2O + Phosphatidylglycerophosphate (ditetradec-7-enoyl, n-C14:1) => Phosphatidylglycerol (ditetradec-7-enoyl, n-C14:1) + Phosphate in the periplasm. Phosphatidylglycerol phosphate phosphatase (periplasm, n-C14:1), encoded by WP_011589446.1.
- H2O + Phosphatidylglycerophosphate (dihexadecanoyl, n-C16:0) => Phosphatidylglycerol (dihexadecanoyl, n-C16:0) + Phosphate in the periplasm. Phosphatidylglycerol phosphate phosphatase (periplasm, n-C16:0) (EC 3.1.3.27), encoded by WP_011589446.1.
- H2O + Phosphatidylglycerophosphate (dihexadec-9-enoyl, n-C16:1) => Phosphatidylglycerol (dihexadec-9-enoyl, n-C16:1) + Phosphate in the periplasm. Phosphatidylglycerol phosphate phosphatase (periplasm, n-C16:1) (EC 3.1.3.27), encoded by WP_011589446.1.
- H2O + Phosphatidylglycerophosphate (dioctadecanoyl, n-C18:0) => Phosphatidylglycerol (dioctadecanoyl, n-C18:0) + Phosphate in the periplasm. Phosphatidylglycerol phosphate phosphatase (periplasm, n-C18:0) (EC 3.1.3.27), encoded by WP_011589446.1.
- H2O + Phosphatidylglycerophosphate (dioctadec-11-enoyl, n-C18:1) => Phosphatidylglycerol (dioctadec-11-enoyl, n-C18:1) + Phosphate in the periplasm. Phosphatidylglycerol phosphate phosphatase (periplasm, n-C18:1) (EC 3.1.3.27), encoded by WP_011589446.1.
- H2O + Phosphatidylethanolamine (didodecanoyl, n-C12:0) => 2-Acyl-sn-glycero-3-phosphoethanolamine (n-C12:0) + Dodecanoate (n-C12:0) + H+ in the periplasm. Phospholipase A1 (phosphatidylethanolamine, n-C12:0) (periplasm), encoded by WP_011589382.1.
- H2O + Phosphatidylethanolamine (ditetradecanoyl, n-C14:0) => 2-Acyl-sn-glycero-3-phosphoethanolamine (n-C14:0) + H+ + Tetradecanoate (n-C14:0) in the periplasm. Phospholipase A1 (phosphatidylethanolamine, n-C14:0) (periplasm), encoded by WP_011589382.1.
- H2O + Phosphatidylethanolamine (ditetradec-7-enoyl, n-C14:1) => 2-Acyl-sn-glycero-3-phosphoethanolamine (n-C14:1) + H+ + Tetradecenoate (n-C14:1) in the periplasm. Phospholipase A1 (phosphatidylethanolamine, n-C14:1) (periplasm), encoded by WP_011589382.1.
- H2O + Phosphatidylethanolamine (dihexadecanoyl, n-C16:0) => 2-Acyl-sn-glycero-3-phosphoethanolamine (n-C16:0) + H+ + Hexadecanoate (n-C16:0) in the periplasm. Phospholipase A1 (phosphatidylethanolamine, n-C16:0) (periplasm) (EC 3.1.1.32), encoded by WP_011589382.1.
- H2O + Phosphatidylethanolamine (dihexadec-9enoyl, n-C16:1) => 2-Acyl-sn-glycero-3-phosphoethanolamine (n-C16:1) + H+ + Hexadecenoate (n-C16:1) in the periplasm. Phospholipase A1 (phosphatidylethanolamine, n-C16:1) (periplasm), encoded by WP_011589382.1.
- H2O + Phosphatidylethanolamine (dioctadecanoyl, n-C18:0) => 2-Acyl-sn-glycero-3-phosphoethanolamine (n-C18:0) + H+ + Octadecanoate (n-C18:0) in the periplasm. Phospholipase A1 (phosphatidylethanolamine, n-C18:0) (periplasm) (EC 3.1.1.32), encoded by WP_011589382.1.
- H2O + Phosphatidylethanolamine (dioctadec-11-enoyl, n-C18:1) => 2-Acyl-sn-glycero-3-phosphoethanolamine (n-C18:1) + H+ + Octadecenoate (n-C18:1) in the periplasm. Phospholipase A1 (phosphatidylethanolamine, n-C18:1) (periplasm), encoded by WP_011589382.1.
- H2O + Phosphatidylethanolamine (didodecanoyl, n-C12:0) => 1-Acyl-sn-glycero-3-phosphoethanolamine (n-C12:0) + Dodecanoate (n-C12:0) + H+ in the periplasm. Phospholipase A2 (phosphatidylethanolamine, n-C12:0) (periplasm), encoded by WP_011589382.1.
- 1-Acyl-sn-glycero-3-phosphoethanolamine (n-C12:0) + H2O => Dodecanoate (n-C12:0) + Sn-Glycero-3-phosphoethanolamine + H+ in the periplasm. Lysophospholipase L1 (2-acylglycerophosphoethanolamine, n-C12:0) (periplasm), encoded by WP_035460388.1.
- H2O + Phosphatidylethanolamine (ditetradecanoyl, n-C14:0) => 1-Acyl-sn-glycero-3-phosphoethanolamine (n-C14:0) + H+ + Tetradecanoate (n-C14:0) in the periplasm. Phospholipase A2 (phosphatidylethanolamine, n-C14:0) (periplasm), encoded by WP_011589382.1.
- 1-Acyl-sn-glycero-3-phosphoethanolamine (n-C14:0) + H2O => Sn-Glycero-3-phosphoethanolamine + H+ + Tetradecanoate (n-C14:0) in the periplasm. Lysophospholipase L1 (2-acylglycerophosphoethanolamine, n-C14:0) (periplasm), encoded by WP_035460388.1.
- H2O + Phosphatidylethanolamine (ditetradec-7-enoyl, n-C14:1) => 1-Acyl-sn-glycero-3-phosphoethanolamine (n-C14:1) + H+ + Tetradecenoate (n-C14:1) in the periplasm. Phospholipase A2 (phosphatidylethanolamine, n-C14:1) (periplasm), encoded by WP_011589382.1.
- 1-Acyl-sn-glycero-3-phosphoethanolamine (n-C14:1) + H2O => Sn-Glycero-3-phosphoethanolamine + H+ + Tetradecenoate (n-C14:1) in the periplasm. Lysophospholipase L1 (2-acylglycerophosphoethanolamine, n-C14:1) (periplasm), encoded by WP_035460388.1.
- H2O + Phosphatidylethanolamine (dihexadecanoyl, n-C16:0) => 1-Acyl-sn-glycero-3-phosphoethanolamine (n-C16:0) + H+ + Hexadecanoate (n-C16:0) in the periplasm. Phospholipase A2 (phosphatidylethanolamine, n-C16:0) (periplasm), encoded by WP_011589382.1.
- 1-Acyl-sn-glycero-3-phosphoethanolamine (n-C16:0) + H2O => Sn-Glycero-3-phosphoethanolamine + H+ + Hexadecanoate (n-C16:0) in the periplasm. Lysophospholipase L1 (2-acylglycerophosphoethanolamine, n-C16:0) (periplasm), encoded by WP_035460388.1.
- H2O + Phosphatidylethanolamine (dihexadec-9enoyl, n-C16:1) => 1-Acyl-sn-glycero-3-phosphoethanolamine (n-C16:1) + H+ + Hexadecenoate (n-C16:1) in the periplasm. Phospholipase A2 (phosphatidylethanolamine, n-C16:1) (periplasm), encoded by WP_011589382.1.
- 1-Acyl-sn-glycero-3-phosphoethanolamine (n-C16:1) + H2O => Sn-Glycero-3-phosphoethanolamine + H+ + Hexadecenoate (n-C16:1) in the periplasm. Lysophospholipase L1 (2-acylglycerophosphoethanolamine, n-C16:1) (periplasm), encoded by WP_035460388.1.
- H2O + Phosphatidylethanolamine (dioctadecanoyl, n-C18:0) => 1-Acyl-sn-glycero-3-phosphoethanolamine (n-C18:0) + H+ + Octadecanoate (n-C18:0) in the periplasm. Phospholipase A2 (phosphatidylethanolamine, n-C18:0) (periplasm), encoded by WP_011589382.1.
- 1-Acyl-sn-glycero-3-phosphoethanolamine (n-C18:0) + H2O => Sn-Glycero-3-phosphoethanolamine + H+ + Octadecanoate (n-C18:0) in the periplasm. Lysophospholipase L1 (2-acylglycerophosphoethanolamine, n-C18:0) (periplasm), encoded by WP_035460388.1.
- H2O + Phosphatidylethanolamine (dioctadec-11-enoyl, n-C18:1) => 1-Acyl-sn-glycero-3-phosphoethanolamine (n-C18:1) + H+ + Octadecenoate (n-C18:1) in the periplasm. Phospholipase A2 (phosphatidylethanolamine, n-C18:1) (periplasm), encoded by WP_011589382.1.
- 1-Acyl-sn-glycero-3-phosphoethanolamine (n-C18:1) + H2O => Sn-Glycero-3-phosphoethanolamine + H+ + Octadecenoate (n-C18:1) in the periplasm. Lysophospholipase L1 (2-acylglycerophosphoethanolamine, n-C18:1) (periplasm), encoded by WP_035460388.1.

Subsystem: Glycerophospholipid metabolism